Longevity regulating pathway - multiple species - Gambusia affinis (western mosquitofish)
KEGG pathway gaf04213
Organism: Gambusia affinis (western mosquitofish) (Eukaryotes > Animals > Fishes > other Teleostei)
Projected from a reference pathway through KEGG orthologs, so not all of it need apply to this organism.
Class: Organismal Systems > Aging

Interactions and regulation (reference wiring, genes placed by orthology)
* insb/ins activates insrb/insra.
* insrb/insra activates irs2b group (irs2b, 122820335 [IRS1], 122820623 [IRS1], si:ch211-284e13.4, 122827297 [IRS2]).
* irs2b group activates pik3cb group (pik3cb, pik3cd, pik3ca, pik3r1, pik3r2, 122820037 [PIK3CA_B_D], 122820582 [PIK3CA_B_D], 122841182 [PIK3CA_B_D], 122828562 [PIK3R1_2_3], 122838121 [PIK3R1_2_3], 122839127 [PIK3R1_2_3], 122841440 [PIK3R1_2_3]).
* pik3cb group activates Phosphatidylinositol-3,4,5-trisphosphate.
* Phosphatidylinositol-3,4,5-trisphosphate activates akt3b group (akt3b, akt2, akt3a, akt1).
* akt3b group activates adcy2a group (adcy2a, adcy2b, adcy3a, adcy5, adcy7, adcy8, adcy9a, 122838016 [ADCY1], 122841230 [ADCY1], 122825037 [ADCY3], 122837578 [ADCY6], 122839097 [ADCY6], si:dkey-206f10.1, si:ch211-132f19.7, 122821683 [ADCY9]).
* akt3b group inhibits foxo1a group (foxo1a, foxo3b, foxo6b, foxo3a, 122845145 [FOXO1]) by phosphorylation.
* akt3b group activates mtor/rptor/akt1s1 by phosphorylation.
* akt3b group indirectly activates prkaa2 group (prkaa2, prkaa1, prkab1a, prkab1b, prkab2, prkag3a, prkag1, prkag3b, 122824506 [PRKAG], 122841202 [PRKAG]).
* adcy2a group activates 3',5'-Cyclic AMP.
* 3',5'-Cyclic AMP activates prkacaa group (prkacaa, prkacba, prkacbb, 122829699 [PKA]).
* prkacaa group inhibits foxo1a group by phosphorylation.
* foxo1a group induces expression of sod2, cat and atg5.
* prkaa2 group inhibits mtor/rptor/akt1s1.
* mtor/rptor/akt1s1 activates rps6kb1b/rps6kb1a/122829839 [RPS6KB] by phosphorylation.
* igf1/igf3 activates igf1ra/122822814 [IGF1R].
* igf1ra/122822814 [IGF1R] activates hrasb/kras/zgc:55558.
* hrasb/kras/zgc:55558 activates pik3cb group.
* insb group (insb, ins, igf1, igf3) activates igf1ra/122822814 [IGF1R].
* igf1ra/122822814 [IGF1R] activates 122820335 [IRS1]/122820623 [IRS1]/si:ch211-284e13.4 and pik3cb group.
* 122820335 [IRS1]/122820623 [IRS1]/si:ch211-284e13.4 activates pik3cb group.
* akt3b group inhibits foxo3b/foxo6b/foxo3a by phosphorylation.
* akt3b group activates mtor/rptor by phosphorylation.
* foxo3b/foxo6b/foxo3a induces expression of sod2/sod1 and hsc70 group (hsc70, hspa8b, hspa1b, hspa8, hspb6, cryabb, 122821641 [HSPA1_6_8]).
* mtor/rptor activates rps6kb1b/rps6kb1a/122829839 [RPS6KB] by phosphorylation.
* mtor/rptor inhibits eif4ebp2.
* eif4ebp2 induces expression of sod2/sod1 and hsc70 group.
* sirt1 activates foxo1a group.
* prkaa2 group inhibits mtor/rptor.
* 122824839 [HDAC1_2]/122843322 [HDAC1_2]/122846389 [HDAC1_2] indirectly inhibits sirt1.
* insrb/insra activates 122820335 [IRS1]/122820623 [IRS1]/si:ch211-284e13.4 and pik3cd group (pik3cb, pik3cd, pik3ca, 122820037 [PIK3CA_B_D], 122820582 [PIK3CA_B_D], 122841182 [PIK3CA_B_D]).
* 122820335 [IRS1]/122820623 [IRS1]/si:ch211-284e13.4 activates pik3cd group.
* pik3cd group activates Phosphatidylinositol-3,4,5-trisphosphate.
* rps6kb1b/rps6kb1a/122829839 [RPS6KB] inhibits foxa2.
* foxa2 induces expression of sod2 and cat.
* foxo3b/foxo6b/foxo3a induces expression of sod2 and cat.
* sirt1 activates foxo3b/foxo6b/foxo3a.

Genes
* 122820037: LOW QUALITY PROTEIN: phosphatidylinositol 4,5-bisphosphate 3-kinase catalytic subunit alpha isoform-like [K00922; EC 2.7.1.153]
* 122820582: phosphatidylinositol 4,5-bisphosphate 3-kinase catalytic subunit alpha isoform-like isoform X1 [K00922; EC 2.7.1.153]
* pik3cb (122832421): phosphatidylinositol 4,5-bisphosphate 3-kinase catalytic subunit beta isoform [K00922; EC 2.7.1.153]
* pik3cd (122834357): phosphatidylinositol 4,5-bisphosphate 3-kinase catalytic subunit delta isoform isoform X1 [K00922; EC 2.7.1.153]
* pik3ca (122838977): phosphatidylinositol 4,5-bisphosphate 3-kinase catalytic subunit alpha isoform [K00922; EC 2.7.1.153]
* 122841182: phosphatidylinositol 4,5-bisphosphate 3-kinase catalytic subunit alpha isoform [K00922; EC 2.7.1.153]
* pik3r1 (122819260): phosphatidylinositol 3-kinase regulatory subunit alpha isoform X1 [K02649]
* 122828562: phosphatidylinositol 3-kinase regulatory subunit alpha-like isoform X1 [K02649]
* 122838121: phosphatidylinositol 3-kinase regulatory subunit gamma-like isoform X1 [K02649]
* 122839127: phosphatidylinositol 3-kinase regulatory subunit gamma-like isoform X1 [K02649]
* 122841440: phosphatidylinositol 3-kinase regulatory subunit gamma-like [K02649]
* pik3r2 (122841509): phosphatidylinositol 3-kinase regulatory subunit beta isoform X1 [K02649]
* hrasb (122835505): HRas proto-oncogene, GTPase b [K02833]
* 122821641: heat shock 70 kDa protein 1 [K03283]
* hsc70 (122831349): heat shock cognate 71 kDa protein [K03283]
* hspa8b (122832704): heat shock protein family A (Hsp70) member 8b [K03283]
* hspa1b (122837131): heat shock 70 kDa protein-like [K03283]
* hspa8 (122845062): heat shock cognate 71 kDa protein [K03283]
* clpb (122832942): ATP-dependent Clp protease ATP-binding subunit ClpB [K03695]
* cat (122835926): catalase [K03781; EC 1.11.1.6]
* prkacaa (122821901): protein kinase, cAMP-dependent, catalytic, alpha, genome duplicate a isoform X1 [K04345; EC 2.7.11.11]
* 122829699: cAMP-dependent protein kinase catalytic subunit alpha [K04345; EC 2.7.11.11]
* prkacba (122838694): protein kinase, cAMP-dependent, catalytic, beta a isoform X1 [K04345; EC 2.7.11.11]
* prkacbb (122841257): protein kinase, cAMP-dependent, catalytic, beta b isoform X1 [K04345; EC 2.7.11.11]
* akt3b (122830299): RAC-gamma serine/threonine-protein kinase [K04456; EC 2.7.11.1]
* akt2 (122832319): RAC-beta serine/threonine-protein kinase [K04456; EC 2.7.11.1]
* akt3a (122842084): RAC-gamma serine/threonine-protein kinase isoform X1 [K04456; EC 2.7.11.1]
* akt1 (122846204): RAC-alpha serine/threonine-protein kinase [K04456; EC 2.7.11.1]
* insb (122837576): insulin [K04526]
* ins (122845354): insulin [K04526]
* insrb (122838631): insulin receptor b [K04527; EC 2.7.10.1]
* insra (122841621): insulin receptor a [K04527; EC 2.7.10.1]
* sod2 (122825815): superoxide dismutase [Mn], mitochondrial [K04564; EC 1.15.1.1]
* sod1 (122845472): superoxide dismutase [Cu-Zn] [K04565; EC 1.15.1.1]
* 122829839: ribosomal protein S6 kinase beta-2-like [K04688; EC 2.7.11.1]
* rps6kb1b (122833320): ribosomal protein S6 kinase beta-1 [K04688; EC 2.7.11.1]
* rps6kb1a (122844974): ribosomal protein S6 kinase beta-1 [K04688; EC 2.7.11.1]
* 122822814: insulin-like growth factor 1 receptor [K05087; EC 2.7.10.1]
* igf1ra (122835010): insulin-like growth factor 1a receptor [K05087; EC 2.7.10.1]
* igf1 (122826246): insulin-like growth factor 1 [K05459]
* igf3 (122847244): insulin-like growth factor 1 [K05459]
* 122824839: histone deacetylase 2 [K06067; EC 3.5.1.98]
* 122843322: probable histone deacetylase 1-B [K06067; EC 3.5.1.98]
* 122846389: probable histone deacetylase 1-B [K06067; EC 3.5.1.98]
* 122827297: insulin receptor substrate 2-like isoform X1 [K07187]
* irs2b (122839412): insulin receptor substrate 2 [K07187]
* prkaa2 (122838438): 5'-AMP-activated protein kinase catalytic subunit alpha-2 isoform X1 [K07198; EC 2.7.11.31]
* prkaa1 (122846942): 5'-AMP-activated protein kinase catalytic subunit alpha-1 [K07198; EC 2.7.11.31]
* prkab1a (122819595): 5'-AMP-activated protein kinase subunit beta-1a [K07199]
* prkab1b (122828289): 5'-AMP-activated protein kinase subunit beta-1b [K07199]
* prkab2 (122841006): 5'-AMP-activated protein kinase subunit beta-2 [K07199]
* 122824506: 5'-AMP-activated protein kinase subunit gamma-2-like [K07200]
* prkag3a (122826939): 5'-AMP-activated protein kinase subunit gamma-1 isoform X1 [K07200]
* prkag1 (122834722): 5'-AMP-activated protein kinase subunit gamma-1 [K07200]
* prkag3b (122839442): 5'-AMP-activated protein kinase subunit gamma-3b isoform X1 [K07200]
* 122841202: 5'-AMP-activated protein kinase subunit gamma-1-like isoform X1 [K07200]
* foxo1a (122833316): forkhead box protein O1-A [K07201]
* 122845145: forkhead box protein O1-B-like [K07201]
* mtor (122831342): serine/threonine-protein kinase mTOR isoform X1 [K07203; EC 2.7.11.1]
* rptor (122829064): regulatory-associated protein of mTOR isoform X1 [K07204]
* zgc:55558 (122822359): GTPase KRas [K07827]
* kras (122836263): GTPase KRas isoform X1 [K07827]
* foxa2 (122846410): forkhead box protein A2 [K08035]
* 122838016: adenylate cyclase type 1-like [K08041; EC 4.6.1.1]
* 122841230: adenylate cyclase type 1-like isoform X1 [K08041; EC 4.6.1.1]
* adcy2a (122831188): adenylate cyclase type 2 isoform X1 [K08042; EC 4.6.1.1]
* adcy2b (122844085): adenylate cyclase type 2b isoform X1 [K08042; EC 4.6.1.1]
* 122825037: adenylate cyclase 3 [K08043; EC 4.6.1.1]
* adcy3a (122831106): adenylate cyclase type 3 isoform X1 [K08043; EC 4.6.1.1]
* adcy5 (122840426): adenylate cyclase type 5 isoform X1 [K08045; EC 4.6.1.1]
* 122837578: adenylate cyclase type 6-like isoform X1 [K08046; EC 4.6.1.1]
* 122839097: adenylate cyclase type 6-like [K08046; EC 4.6.1.1]
* adcy7 (122825208): adenylate cyclase type 7 isoform X1 [K08047; EC 4.6.1.1]
* si:dkey-206f10.1 (122825293): adenylate cyclase type 8 isoform X1 [K08048; EC 4.6.1.1]
* si:ch211-132f19.7 (122826983): adenylate cyclase type 8 [K08048; EC 4.6.1.1]
* adcy8 (122841663): adenylate cyclase type 8 isoform X1 [K08048; EC 4.6.1.1]
* 122821683: adenylate cyclase type 9-like isoform X1 [K08049; EC 4.6.1.1]
* adcy9a (122829319): adenylate cyclase type 9 [K08049; EC 4.6.1.1]
* atg5 (122830859): autophagy protein 5 [K08339]
* foxo3b (122825026): forkhead box protein O3B [K09408]
* foxo6b (122843791): forkhead box protein O6b [K09408]
* foxo3a (122846702): forkhead box protein O3a [K09408]
* hspb6 (122831378): heat shock protein beta-6 isoform X1 [K09542]
* cryabb (122844426): crystallin, alpha B, b isoform X1 [K09542]
* sirt1 (122842255): NAD-dependent protein deacetylase sirtuin-1 [K11411; EC 2.3.1.286]
* 122820335: insulin receptor substrate 1 [K16172]
* 122820623: insulin receptor substrate 1 [K16172]
* si:ch211-284e13.4 (122845027): insulin receptor substrate 1 [K16172]
* akt1s1 (122822606): uncharacterized protein akt1s1 isoform X1 [K16184]
* eif4ebp2 (122843009): eukaryotic translation initiation factor 4E binding protein 2 [K18644]
